Pathway: Fatty acid degradation - Qipengyuania xiapuensis
KEGG pathway qxi00071
Organism: Qipengyuania xiapuensis (Prokaryotes > Bacteria > Alphaproteobacteria > Qipengyuania)
The steps and any description are KEGG's general ones. This genome's genes are matched to them by orthology.
Only part of this genome's gene assignments is listed here.
Class: Metabolism > Lipid metabolism

## Reactions
trans-Hexadec-2-enoyl-CoA <=> (S)-3-Hydroxyhexadecanoyl-CoA. (S)-3-Hydroxyhexadecanoyl-CoA <=> trans-Hexadec-2-enoyl-CoA + H2O (R04738, EC 4.2.1.17). Catalysed by enoyl-CoA hydratase: K3162_10635.
trans-Tetradec-2-enoyl-CoA <=> (S)-3-Hydroxytetradecanoyl-CoA. (S)-3-Hydroxytetradecanoyl-CoA <=> trans-Tetradec-2-enoyl-CoA + H2O (R04740, EC 4.2.1.17). Catalysed by enoyl-CoA hydratase: K3162_10635.
2-trans-Dodecenoyl-CoA <=> (S)-3-Hydroxydodecanoyl-CoA. (S)-3-Hydroxydodecanoyl-CoA <=> 2-trans-Dodecenoyl-CoA + H2O (R04170, EC 4.2.1.17). Catalysed by enoyl-CoA hydratase: K3162_10635.
trans-Dec-2-enoyl-CoA <=> (S)-Hydroxydecanoyl-CoA. (S)-Hydroxydecanoyl-CoA <=> trans-Dec-2-enoyl-CoA + H2O (R04744, EC 4.2.1.17). Catalysed by enoyl-CoA hydratase: K3162_10635.
trans-Oct-2-enoyl-CoA <=> (S)-3-Hydroxyoctanoyl-CoA. (S)-3-Hydroxyoctanoyl-CoA <=> trans-Oct-2-enoyl-CoA + H2O (R04746, EC 4.2.1.17). Catalysed by enoyl-CoA hydratase: K3162_10635.
trans-Hex-2-enoyl-CoA <=> (S)-Hydroxyhexanoyl-CoA. (S)-Hydroxyhexanoyl-CoA <=> trans-Hex-2-enoyl-CoA + H2O (R04749, EC 4.2.1.17). Catalysed by enoyl-CoA hydratase: K3162_10635.
Crotonoyl-CoA <=> (S)-3-Hydroxybutanoyl-CoA. (S)-3-Hydroxybutanoyl-CoA <=> Crotonoyl-CoA + H2O (R03026, EC 4.2.1.17). Catalysed by enoyl-CoA hydratase: K3162_10635.
Hexadecanoic acid <=> Palmitoyl-CoA. ATP + Hexadecanoic acid + CoA <=> AMP + Palmitoyl-CoA + Diphosphate (R01280, EC 6.2.1.3). Catalysed by long-chain-fatty-acid---CoA ligase: K3162_12685.
Primary alcohol <=> Aldehyde. Primary alcohol + NAD+ <=> Aldehyde + NADH + H+ (R00623, EC 1.1.1.1). Catalysed by S-(hydroxymethyl)glutathione dehydrogenase / alcohol dehydrogenase: K3162_06880.

## Modules complete in this genome
beta-Oxidation, acyl-CoA synthesis (M00086)
